L-threonine biosynthesis in Legionella santicrucis

Class: Amino-acid biosynthesis. Proteins placed by automatic annotation (unreviewed entries).

Sub-pathway: L-threonine from L-aspartate
Step 2 of 5: aspartate-semialdehyde dehydrogenase (EC 1.2.1.11). Genes: asd (Lsan_1662, A0A0W0Z1K7)
  L-aspartate 4-semialdehyde + phosphate + NADP(+) = 4-phospho-L-aspartate + NADPH + H(+) [RHEA:24284]

Not placed at a step:
Other members. Genes: lysAC (Lsan_0878, A0A0W0Z8E2)
